L-leucine biosynthesis in Gemmatimonas groenlandica

Class: Amino-acid biosynthesis. Proteins placed by automatic annotation (unreviewed entries).

Sub-pathway: L-leucine from 3-methyl-2-oxobutanoate
Step 4 of 4: branched-chain-amino-acid transaminase (EC 2.6.1.42). Genes: ilvE (HKW67_16790, A0A6M4ISA8)
  L-isoleucine + 2-oxoglutarate = (S)-3-methyl-2-oxopentanoate + L-glutamate [RHEA:24801]
  L-valine + 2-oxoglutarate = 3-methyl-2-oxobutanoate + L-glutamate [RHEA:24813]
  L-leucine + 2-oxoglutarate = 4-methyl-2-oxopentanoate + L-glutamate [RHEA:18321]
